A KEGG organism pathway
Organism: Paralichthys olivaceus (Japanese flounder) (Eukaryotes > Animals > Fishes > other Teleostei)
Genes are placed on KEGG's reference pathway by orthology. The organism may not use every step.

Interactions and regulation (reference wiring, genes placed by orthology):
Key: -> activation, -| inhibition, => induced expression, =| repressed expression, --- binding, -+- dissociation, ..> indirect effect, -/- lost interaction, ... state change.
tlr1 --- tlr18/tlr2
tlr18/tlr2 -> rac1/109638710 [RAC1]; the complex of myd88 + tollip + tirap
rac1/109638710 [RAC1] -> pik3cd group (pik3cd, pik3cb, pik3r1, pik3r2, pik3r3b, 109639237 [PIK3CA_B_D], 109640251 [PIK3CA_B_D], 109642929 [PIK3CA_B_D], 109636617 [PIK3R1_2_3], 109646274 [PIK3R1_2_3])
pik3cd group -> akt1 group (akt1, akt3a, akt2, akt3b, 109642071 [AKT]) (indirect effect)
akt1 group -> nfkb1/rela (indirect effect)
nfkb1/rela => tnfa; il1b/109641260 [IL1B]; il6; il12a group (il12a, il12ba, il12bb, il12b2, 109638746 [IL12A]); cxcl8a/109634687 [IL8]; ccl36.1; 109624246 [CCL4]
myd88 -> fadd; the complex of irak1 + irak4
fadd -> casp10/casp8/109641073 [CASP8]
the complex of irak1 + irak4 -> traf6
traf6 -> map3k7/109628158 [MAP3K7]; irf5
map3k7/109628158 [MAP3K7] -> ikbkb; map2k6/109634317 [MAP2K6]; map2k4b/map2k4a/map2k7 (phosphorylation)
ikbkb phosphorylates nfkbiab/109632273 [NFKBIA]
nfkbiab/109632273 [NFKBIA] -| nfkb1/rela
map2k4b/map2k4a/map2k7 phosphorylates mapk10 group (mapk10, mapk9, mapk8b, mapk8a)
mapk10 group phosphorylates jun group (jun, 109627836 [FOS], 109636028 [FOS], 109648142 [FOS])
jun group => tnfa; il1b/109641260 [IL1B]; il6; il12a group; cxcl8a/109634687 [IL8]; ccl36.1; 109624246 [CCL4]
map2k6/109634317 [MAP2K6] phosphorylates mapk14b group (mapk14b, mapk14a, mapk13, mapk11, mapk12a, 109630593 [P38], 109632715 [P38])
mapk14b group -> jun group
irf5 => tnfa; il1b/109641260 [IL1B]; il6; il12a group; cxcl8a/109634687 [IL8]; ccl36.1; 109642673 [IFNA]
irf5 is linked to 109624246 [CCL4] (relation type not given)
the complex of myd88 + tirap -> traf6
tab1 --- tab2; map3k7/109628158 [MAP3K7]
the complex of ikbkb + 109629542 [IKBKA]/109644018 [IKBKA] + ikbkg -> nfkb1
tlr5/109643067 [TLR5] -> myd88
ripk1l -| traf6
map3k8 -| nfkb1
map3k8 phosphorylates map2k1/map2k2a
map2k1/map2k2a phosphorylates mapk3/mapk1
mapk3/mapk1 -> jun group
tlr3 -> ticam1
ticam1 -> traf3; the complex of traf6 + ripk1l
the complex of traf6 + ripk1l -> map3k7/109628158 [MAP3K7]
traf3 -> the complex of tbk1 + ikbke
the complex of tbk1 + ikbke -> irf7; irf3 (phosphorylation)
irf7 => 109642673 [IFNA]
irf3 => cd40/109633310 [TNFRSF5]; 109634414 [CD80]; 109624870 [CXCL10]/109639103 [CXCL10]; 109629332 [CXCL9]
tlr7/109631071 [TLR8] --- myd88
myd88 -> irak1
irak4 --- traf6
irak4 -> irak1 (phosphorylation)
irak1 -> irf7 (phosphorylation)
traf6 -> irf7 (phosphorylation)
109629542 [IKBKA]/109644018 [IKBKA] phosphorylates irf7
109642673 [IFNA] -> 109637430 [IFNAR2]
109637430 [IFNAR2] -> jak1; tyk2
tyk2 -> the complex of 109645639 [IRF9] + stat2 + stat1a/109637376 [STAT1]
the complex of 109645639 [IRF9] + stat2 + stat1a/109637376 [STAT1] => 109624870 [CXCL10]/109639103 [CXCL10]
jak1 -> the complex of 109645639 [IRF9] + stat2 + stat1a/109637376 [STAT1]
stat1a/109637376 [STAT1] => 109629332 [CXCL9]

Genes:
pik3cd (109630509): phosphatidylinositol 4,5-bisphosphate 3-kinase catalytic subunit delta isoform isoform X1 [K00922; EC 2.7.1.153]
pik3cb (109634439): phosphatidylinositol 4,5-bisphosphate 3-kinase catalytic subunit beta isoform [K00922; EC 2.7.1.153]
109639237: phosphatidylinositol 4,5-bisphosphate 3-kinase catalytic subunit alpha isoform [K00922; EC 2.7.1.153]
109640251: phosphatidylinositol 4,5-bisphosphate 3-kinase catalytic subunit alpha isoform-like [K00922; EC 2.7.1.153]
109642929: phosphatidylinositol 4,5-bisphosphate 3-kinase catalytic subunit alpha isoform-like [K00922; EC 2.7.1.153]
ctsk (109633525): cathepsin K-like isoform X1 [K01371; EC 3.4.22.38]
fadd (109625113): FAS-associated death domain protein [K02373]
nfkb1 (109644052): nuclear factor NF-kappa-B p105 subunit-like [K02580]
pik3r1 (109626360): phosphatidylinositol 3-kinase regulatory subunit alpha isoform X1 [K02649]
109636617: phosphatidylinositol 3-kinase regulatory subunit gamma-like [K02649]
pik3r2 (109638609): phosphatidylinositol 3-kinase regulatory subunit beta-like [K02649]
pik3r3b (109642569): phosphatidylinositol 3-kinase regulatory subunit gamma [K02649]
109646274: phosphatidylinositol 3-kinase regulatory subunit gamma-like isoform X1 [K02649]
ripk1l (109645932): receptor-interacting serine/threonine-protein kinase 1 [K02861; EC 2.7.11.1]
tnfa (109640782): tumor necrosis factor-like [K03156]
109633310: tumor necrosis factor receptor superfamily member 5 [K03160]
cd40 (109640984): tumor necrosis factor receptor superfamily member 5 [K03160]
traf3 (109642230): TNF receptor-associated factor 3 [K03174]
traf6 (109637261): TNF receptor-associated factor 6 [K03175; EC 2.3.2.27]
map2k1 (109624327): dual specificity mitogen-activated protein kinase kinase 1 [K04368; EC 2.7.12.2]
map2k2a (109625750): dual specificity mitogen-activated protein kinase kinase 2 isoform X1 [K04369; EC 2.7.12.2]
mapk3 (109639504): mitogen-activated protein kinase 1-like [K04371; EC 2.7.11.24]
mapk1 (109640677): mitogen-activated protein kinase 1 [K04371; EC 2.7.11.24]
109627836: proto-oncogene c-Fos-like [K04379]
109636028: proto-oncogene c-Fos-like [K04379]
109648142: proto-oncogene c-Fos-like [K04379]
rac1 (109626935): ras-related C3 botulinum toxin substrate 1 [K04392]
109638710: ras-related C3 botulinum toxin substrate 1-like [K04392]
casp10 (109631024): caspase-8-like [K04398; EC 3.4.22.61]
casp8 (109637364): caspase-8-like isoform X1 [K04398; EC 3.4.22.61]
109641073: caspase-8-like [K04398; EC 3.4.22.61]
tab1 (109639281): TGF-beta-activated kinase 1 and MAP3K7-binding protein 1 isoform X1 [K04403]
tab2 (109632543): TGF-beta-activated kinase 1 and MAP3K7-binding protein 2 isoform X1 [K04404]
map3k8 (109629507): mitogen-activated protein kinase kinase kinase 8 [K04415; EC 2.7.11.25]
109628158: mitogen-activated protein kinase kinase kinase 7-like isoform X1 [K04427; EC 2.7.11.25]
map3k7 (109632517): mitogen-activated protein kinase kinase kinase 7 isoform X1 [K04427; EC 2.7.11.25]
map2k4b (109626687): dual specificity mitogen-activated protein kinase kinase 4-like [K04430; EC 2.7.12.2]
map2k4a (109633989): dual specificity mitogen-activated protein kinase kinase 4-like [K04430; EC 2.7.12.2]
map2k7 (109627519): dual specificity mitogen-activated protein kinase kinase 7 isoform X1 [K04431; EC 2.7.12.2]
109634317: dual specificity mitogen-activated protein kinase kinase 6 [K04433; EC 2.7.12.2]
map2k6 (109647356): dual specificity mitogen-activated protein kinase kinase 6-like [K04433; EC 2.7.12.2]
mapk10 (109626434): mitogen-activated protein kinase 10 [K04440; EC 2.7.11.24]
mapk9 (109626552): mitogen-activated protein kinase 9-like [K04440; EC 2.7.11.24]
mapk8b (109626878): mitogen-activated protein kinase 8 isoform X1 [K04440; EC 2.7.11.24]
mapk8a (109633007): mitogen-activated protein kinase 8-like isoform X1 [K04440; EC 2.7.11.24]
mapk14b (109629252): mitogen-activated protein kinase 14A [K04441; EC 2.7.11.24]
109630593: mitogen-activated protein kinase 14B-like [K04441; EC 2.7.11.24]
mapk14a (109630822): mitogen-activated protein kinase 14A-like isoform X1 [K04441; EC 2.7.11.24]
mapk13 (109630994): mitogen-activated protein kinase 13-like [K04441; EC 2.7.11.24]
mapk11 (109632714): mitogen-activated protein kinase 14-like [K04441; EC 2.7.11.24]
109632715: mitogen-activated protein kinase 12-like [K04441; EC 2.7.11.24]
mapk12a (109638988): mitogen-activated protein kinase 12-like [K04441; EC 2.7.11.24]
jun (109625845): transcription factor AP-1-like [K04448]
jun (109643961): transcription factor AP-1 [K04448]
akt1 (109628065): RAC-alpha serine/threonine-protein kinase isoform X1 [K04456; EC 2.7.11.1]
akt3a (109630907): RAC-gamma serine/threonine-protein kinase [K04456; EC 2.7.11.1]
akt2 (109634602): RAC-beta serine/threonine-protein kinase [K04456; EC 2.7.11.1]
akt3b (109641589): RAC-gamma serine/threonine-protein kinase-like [K04456; EC 2.7.11.1]
109642071: RAC-beta serine/threonine-protein kinase-like [K04456; EC 2.7.11.1]
109629542: inhibitor of nuclear factor kappa-B kinase subunit alpha-like [K04467; EC 2.7.11.10]
109644018: inhibitor of nuclear factor kappa-B kinase subunit alpha-like [K04467; EC 2.7.11.10]
il1b (109626174): interleukin-1 beta-like [K04519]
109641260: interleukin-1 beta-like [K04519]
109645639: interferon regulatory factor 9-like [K04693]
myd88 (109629696): myeloid differentiation primary response protein MyD88 [K04729]
irak1 (109645801): interleukin-1 receptor-associated kinase 1 isoform X1 [K04730; EC 2.7.11.1]
irak4 (109624486): interleukin-1 receptor-associated kinase 4 isoform X1 [K04733; EC 2.7.11.1]
nfkbiab (109628166): NF-kappa-B inhibitor alpha-like [K04734]
109632273: NF-kappa-B inhibitor alpha-like [K04734]
rela (109637639): putative transcription factor p65 homolog isoform X1 [K04735]
109637430: interferon receptor 2 [K05131]
tlr1 (109626133): toll-like receptor 1 [K05398]
bpifcl (109630648): lipopolysaccharide-binding protein-like isoform X1 [K05399]
tlr3 (109641908): toll-like receptor 3 [K05401]
tollip (109625076): toll-interacting protein [K05402]
tirap (109634523): toll-interleukin 1 receptor (TIR) domain-containing adaptor protein [K05403]
tlr7 (109631070): toll-like receptor 7 [K05404]
il6 (109631714): interleukin 6 [K05405]
il12a (109630380): uncharacterized protein LOC109630380 [K05406]
109638746: interleukin-12 subunit alpha-like [K05406]
ccl36.1 (109637631): C-C motif chemokine 3-like [K05408]
tbk1 (109645317): serine/threonine-protein kinase TBK1 [K05410; EC 2.7.11.10]
irf3 (109642328): interferon regulatory factor 3-like [K05411]
109634414: CD80 antigen [K05412]
109642673: interferon alpha [K05414]
109629332: C-X-C motif chemokine 9 [K05416]
il12ba (109624692): interleukin-12 subunit beta isoform X1 [K05425]
il12bb (109635772): interleukin-12 subunit beta-like [K05425]
il12b2 (109636980): interleukin-12 subunit beta-like [K05425]
ticam1 (109637358): toll-like receptor adapter molecule 1 [K05842]
ikbkb (109637101): inhibitor of nuclear factor kappa-B kinase subunit beta [K07209; EC 2.7.11.10]
ikbkg (109630748): NF-kappa-B essential modulator isoform X1 [K07210]
ikbke (109643466): inhibitor of nuclear factor kappa-B kinase subunit epsilon-like isoform X1 [K07211; EC 2.7.11.10]
irf5 (109641645): interferon regulatory factor 5-like isoform X1 [K09446]
irf7 (109624406): interferon regulatory factor 7 isoform X1 [K09447]
109634687: interleukin-8-like isoform X1 [K10030]
cxcl8a (109637777): interleukin-8-like isoform X1 [K10030]
tlr18 (109633418): toll-like receptor 2 [K10159]
tlr2 (109646959): toll-like receptor 2 [K10159]
tlr5 (109632509): toll-like receptor 5 [K10168]
109643067: toll-like receptor 5 [K10168]
109631071: toll-like receptor 8 [K10170]
jak1 (109636630): tyrosine-protein kinase JAK1 [K11217; EC 2.7.10.2]
tyk2 (109634294): non-receptor tyrosine-protein kinase TYK2 [K11219; EC 2.7.10.2]
109637376: signal transducer and activator of transcription 1-alpha/beta-like [K11220]
stat1a (109640914): signal transducer and activator of transcription 1-alpha/beta-like isoform X1 [K11220]
stat2 (109629253): signal transducer and activator of transcription 1-alpha/beta-like isoform X1 [K11221]
109624870: C-X-C motif chemokine 10-like [K12671]
109639103: C-X-C motif chemokine 11-like [K12671]
109624246: C-C motif chemokine 4 [K12964]

Name of this pathway: Toll-like receptor signaling pathway - Paralichthys olivaceus (Japanese flounder)
KEGG pathway pov04620
Class: Organismal Systems > Immune system
